Campylobacter fetus CFV08A1102-42A

Carbohydrate-active enzymes of this genome, by CAZy family (locus or protein name [GenBank protein]).
Taxonomy ID: 196
Lineage: cellular organisms; Bacteria; Pseudomonadati; Campylobacterota; Epsilonproteobacteria; Campylobacterales; Campylobacteraceae; Campylobacter
Glycoside Hydrolases (GH) in 9 proteins; GlycosylTransferases (GT) in 29 proteins; Carbohydrate Esterases (CE) in 1 proteins

GH3 (1): GZ987_004415 [QMS63789.1]
GH23 (3): GZ987_000545 [QMS63075.1]; GZ987_006860 (fragment) [QMS62402.1]; GZ987_006415 [QMS62317.1]
GH73 (1): GZ987_009860 [QMS63962.1]
GH108 (3): GZ987_002450 [QMS63911.1]; GZ987_003445 [QMS63607.1]; GZ987_006445 [QMS62322.1]
GHnc (1): GZ987_010275 [QMS64012.1]
GT2 (4): GZ987_008820 [QMS62757.1]; GZ987_007810 [QMS62570.1]; GZ987_007750 [QMS62558.1]; GZ987_004995 [QMS62048.1]
GT4 (12): GZ987_007725 [QMS62553.1]; GZ987_007715 (PglA) [QMS62551.1]; GZ987_002690 [QMS63480.1]; GZ987_007730 [QMS62554.1]; GZ987_007830 [QMS62574.1]; GZ987_007735 [QMS62555.1]; GZ987_008860 [QMS62763.1]; GZ987_007840 [QMS62576.1]; GZ987_002665 [QMS63475.1]; GZ987_002670 [QMS63476.1]; GZ987_007855 [QMS62579.1]; GZ987_008835 [QMS62759.1]
GT9 (4): GZ987_007800 (WaaC) [QMS62568.1]; GZ987_007835 [QMS62575.1]; GZ987_007815 (RfaQ) [QMS62571.1]; GZ987_007860 (WaaF) [QMS62580.1]
GT19 (1): GZ987_001640 [QMS63281.1]
GT28 (1): GZ987_004745 [QMS63851.1]
GT30 (1): GZ987_005695 (WaaA) [QMS62181.1]
GT51 (1): GZ987_005640 [QMS62171.1]
GT66 (1): GZ987_007720 [QMS62552.1]
GT119 (2): GZ987_006750 [QMS62380.1]; GZ987_004740 [QMS63850.1]
GTnc (2): GZ987_007845 [QMS62577.1]; GZ987_008725 [QMS62742.1]
CE11 (1): GZ987_008290 [QMS62658.1]